MapMan bin: Photosynthesis > photophosphorylation > photosystem II > PS-II complex > component PsbR
Species: Capsicum annuum
Database: MapMan bin assignment (PLAZA 5.0)
Identifier: 1.1.1.2.8
Parent bin: Photosynthesis > photophosphorylation > photosystem II > PS-II complex

Genes assigned to this bin (1):
- CAN.G943.25
